# Photosynthesis > photophosphorylation > photosystem II > assembly > stabilizing factor (Psb33)

Organism: Spirodela polyrhiza
Source: MapMan bin assignment (PLAZA 5.0)

Genes assigned to this bin (1):
- Spipo4G0077900

Identifier: 1.1.1.3.13
Parent bin: Photosynthesis > photophosphorylation > photosystem II > assembly
